# Cd40
Organism: Rattus norvegicus

Ligands in cell-cell communication lists:
1. C4bpa (C4b-binding protein alpha chain): listed by ConnectomeDB2025; inferred from the human pair; PMID 12818164
2. Cd40lg (CD40 ligand): listed by ConnectomeDB2025; inferred from the human pair; PMID 1374165, 24189063, 7516405, 7543281
3. Lgals9 (Galectin-9): listed by ConnectomeDB2025; inferred from the human pair; PMID 22685601